Organism: Paenibacillus albiflavus. Proteins placed by automatic annotation (unreviewed entries).

Sub-pathway: D-fructose 6-phosphate from N-acetylneuraminate
Step 3 of 5: N-acylglucosamine-6-phosphate 2-epimerase (EC 5.1.3.9). Genes: nanE (E0485_06545, A0A4R4EF97)
  an N-acyl-D-glucosamine 6-phosphate = an N-acyl-D-mannosamine 6-phosphate [RHEA:23932]
Step 5 of 5: glucosamine-6-phosphate deaminase (EC 3.5.99.6). Genes: nagB (E0485_18240, A0A4R4E6K2)
  alpha-D-glucosamine 6-phosphate + H2O = beta-D-fructose 6-phosphate + NH4(+) [RHEA:12172]

Pathway: N-acetylneuraminate degradation (amino-sugar metabolism) in Paenibacillus albiflavus.
